L-methionine biosynthesis via de novo pathway in Candidatus Omnitrophus magneticus

Class: Amino-acid biosynthesis. Proteins placed by automatic annotation (unreviewed entries).

Sub-pathway: L-homoserine from L-aspartate
Step 1 of 3: aspartate kinase (EC 2.7.2.4). Genes: OMAG_001199 (A0A0F0CSH7)
  L-aspartate + ATP = 4-phospho-L-aspartate + ADP [RHEA:23776]
Step 2 of 3: aspartate-semialdehyde dehydrogenase (EC 1.2.1.11). Genes: asd (OMAG_001022, A0A0F0CNY7)
  L-aspartate 4-semialdehyde + phosphate + NADP(+) = 4-phospho-L-aspartate + NADPH + H(+) [RHEA:24284]
Step 3 of 3: homoserine dehydrogenase (EC 1.1.1.3). Genes: OMAG_001120 (A0A0F0CNU4)
  L-homoserine + NADP(+) = L-aspartate 4-semialdehyde + NADPH + H(+) [RHEA:15761]

Sub-pathway: L-methionine from L-homocysteine (MetH route)
Step 1 of 1: methionine synthase (EC 2.1.1.13). Genes: OMAG_000393 (A0A0F0CJL3)
  (6S)-5-methyl-5,6,7,8-tetrahydrofolate + L-homocysteine = (6S)-5,6,7,8-tetrahydrofolate + L-methionine [RHEA:11172]

Sub-pathway: O-acetyl-L-homoserine from L-homoserine
Step 1 of 1: homoserine O-acetyltransferase (EC 2.3.1.31). Genes: metXA (OMAG_000162, A0A0F0CRM9)
  L-homoserine + acetyl-CoA = O-acetyl-L-homoserine + CoA [RHEA:13701]
